Organism: Setaria viridis
Source: MapMan bin assignment (PLAZA 5.0)

Genes assigned to this bin (2):
- LOC117844980 (uncharacterized LOC117844980)
- LOC117841579 (uncharacterized LOC117841579)

MapMan bin: Protein homeostasis > autophagy > nucleation complexes > complex-I component ATG14
Identifier: 19.3.2.5
Parent bin: Protein homeostasis > autophagy > nucleation complexes
